Organism: Prunus avium
Source: SweetcherryCyc enzyme list, placed on PMN pathways by enzyme name (computationally predicted pathway/genome database)

Steps:
1. L-glutamate + H2O + NAD+ => 2-oxoglutarate + ammonium + NADH + H+ (EC 1.4.1.2)
   enzyme: NAD-dependent glutamate dehydrogenase, encoded by PAV_SC0001576.1_G170.1.MK, PAV_CO4081713.1_G010.1.MK, PAV_SC0000549.1_G410.1.MK

Genes (3): PAV_SC0001576.1_G170.1.MK, PAV_CO4081713.1_G010.1.MK, PAV_SC0000549.1_G410.1.MK

This is the pathway L-glutamate degradation I

Identifier: GLUTAMATE-DEG1-PWY
Synonyms: GDH shunt
Pathway class: L-glutamate Degradation
Evidence in the reference record: computational

Summary (from the reference record of this pathway):
Plants have evolved to capture available carbon and nitrogen and to maintain the balance of the two to meet different needs of cells for carbon and nitrogen compounds. The ammonia assimilation cycle, involving glutamine synthetase and glutamate synthase, and the glutamate dehydrogenase shunt (GDH shunt) play important roles in the maintenance of carbon and nitrogen balance. The former stores extra nitrogen in the form of glutamate, the latter returns carbons in the amino acid back to carbon metabolism. Under severe carbon shortage conditions, glutamate is converted to 2-oxoglutarate via the GDH shunt. 2-oxoglutarate then enters the TCA cycle and carbon metabolism. Plants lacking the capability of operating the GDH shunt, such as the glutamate dehydrogenase null mutants, have inhibited growth, especially under stress when carbon metabolism is in intense demand[PMID 8643469]. The GDH shunt is also thought to provide a means in maintaining the internal glutamate concentration which was shown remarkably constant in Arabidopsis leaves. The only enzyme involved in the GDH shunt, glutamate dehydrogenase, is NADH-dependent and is located in the mitochondria.
